EMBL GEMs Parvularcula bermudensis HTCC2503: Cell Envelope Biosynthesis
Organism: Parvularcula bermudensis HTCC2503
129 reactions and 40 genes.
The model file names no subsystems; reactions are grouped by the subsystem or pathway that their identifiers have in BiGG, VMH, KEGG or MetaCyc, so a group may be only a fragment of its pathway.

1. 3-oxoacyl-[acyl-carrier-protein] reductase (n-C4:0) (3OAR40), EC 1.1.1.100
   Acetoacetyl-ACP + H+ + Nicotinamide adenine dinucleotide phosphate - reduced ⇌ (3R)-3-Hydroxyacyl-[acyl-carrier protein] + Nicotinamide adenine dinucleotide phosphate  (cytosol)
   Genes: WP_013301217.1 or WP_013301271.1 or WP_013301787.1 or WP_041534870.1

2. 3-hydroxyacyl-[acyl-carrier-protein] dehydratase (n-C4:0) (3HAD40), EC 4.2.1.58
   (3R)-3-Hydroxyacyl-[acyl-carrier protein] → But-2-enoyl-[acyl-carrier protein] + H2O  (cytosol)
   Genes: WP_013299802.1 or WP_083810934.1

3. Enoyl-[acyl-carrier-protein] reductase (NADH) (n-C4:0) (EAR40x), EC 2.3.1.-
   But-2-enoyl-[acyl-carrier protein] + H+ + Nicotinamide adenine dinucleotide - reduced → Butyryl-ACP (n-C4:0ACP) + Nicotinamide adenine dinucleotide  (cytosol)
   Genes: WP_013299805.1

4. 3-oxoacyl-[acyl-carrier-protein] synthase (n-C6:0) (3OAS60), EC 2.3.1.86
   Butyryl-ACP (n-C4:0ACP) + H+ + Malonyl-[acyl-carrier protein] → 3-Oxohexanoyl-[acyl-carrier protein] + Acyl carrier protein + CO2  (cytosol)
   Genes: WP_013299317.1 or WP_013299559.1 or WP_013299803.1 or WP_041535615.1

5. 3-oxoacyl-[acyl-carrier-protein] reductase (n-C6:0) (3OAR60), EC 2.3.1.86
   3-Oxohexanoyl-[acyl-carrier protein] + H+ + Nicotinamide adenine dinucleotide phosphate - reduced ⇌ (R)-3-Hydroxyhexanoyl-[acyl-carrier protein] + Nicotinamide adenine dinucleotide phosphate  (cytosol)
   Genes: WP_013301217.1 or WP_013301271.1 or WP_013301787.1 or WP_041534870.1

6. 3-hydroxyacyl-[acyl-carrier-protein] dehydratase (n-C6:0) (3HAD60), EC 4.2.1.59
   (R)-3-Hydroxyhexanoyl-[acyl-carrier protein] → H2O + Trans-Hex-2-enoyl-[acyl-carrier protein]  (cytosol)
   Genes: WP_013299802.1 or WP_083810934.1

7. Enoyl-[acyl-carrier-protein] reductase (NADH) (n-C6:0) (EAR60x), EC 2.3.1.-
   H+ + Nicotinamide adenine dinucleotide - reduced + Trans-Hex-2-enoyl-[acyl-carrier protein] → Hexanoyl-ACP (n-C6:0ACP) + Nicotinamide adenine dinucleotide  (cytosol)
   Genes: WP_013299805.1

8. 3-oxoacyl-[acyl-carrier-protein] synthase (n-C8:0) (3OAS80), EC 2.3.1.86
   H+ + Hexanoyl-ACP (n-C6:0ACP) + Malonyl-[acyl-carrier protein] → 3-Oxooctanoyl-[acyl-carrier protein] + Acyl carrier protein + CO2  (cytosol)
   Genes: WP_013299317.1 or WP_013299559.1 or WP_013299803.1 or WP_041535615.1

9. 3-oxoacyl-[acyl-carrier-protein] reductase (n-C8:0) (3OAR80), EC 2.3.1.86
   3-Oxooctanoyl-[acyl-carrier protein] + H+ + Nicotinamide adenine dinucleotide phosphate - reduced ⇌ (R)-3-Hydroxyoctanoyl-[acyl-carrier protein] + Nicotinamide adenine dinucleotide phosphate  (cytosol)
   Genes: WP_013301217.1 or WP_013301271.1 or WP_013301787.1 or WP_041534870.1

10. 3-hydroxyacyl-[acyl-carrier-protein] dehydratase (n-C8:0) (3HAD80), EC 4.2.1.59
   (R)-3-Hydroxyoctanoyl-[acyl-carrier protein] → H2O + Trans-Oct-2-enoyl-[acyl-carrier protein]  (cytosol)
   Genes: WP_013299802.1 or WP_083810934.1

11. Enoyl-[acyl-carrier-protein] reductase (NADH) (n-C8:0) (EAR80x), EC 2.3.1.-
   H+ + Nicotinamide adenine dinucleotide - reduced + Trans-Oct-2-enoyl-[acyl-carrier protein] → Nicotinamide adenine dinucleotide + Octanoyl-ACP (n-C8:0ACP)  (cytosol)
   Genes: WP_013299805.1

12. 3-oxoacyl-[acyl-carrier-protein] synthase (n-C10:0) (3OAS100), EC 2.3.1.86
   H+ + Malonyl-[acyl-carrier protein] + Octanoyl-ACP (n-C8:0ACP) → 3-Oxodecanoyl-[acyl-carrier protein] + Acyl carrier protein + CO2  (cytosol)
   Genes: WP_013299317.1 or WP_013299559.1 or WP_013299803.1 or WP_041535615.1

13. 3-oxoacyl-[acyl-carrier-protein] reductase (n-C10:0) (3OAR100), EC 2.3.1.86
   3-Oxodecanoyl-[acyl-carrier protein] + H+ + Nicotinamide adenine dinucleotide phosphate - reduced ⇌ (R)-3-Hydroxydecanoyl-[acyl-carrier protein] + Nicotinamide adenine dinucleotide phosphate  (cytosol)
   Genes: WP_013301217.1 or WP_013301271.1 or WP_013301787.1 or WP_041534870.1

14. 3-hydroxyacyl-[acyl-carrier-protein] dehydratase (n-C10:0) (3HAD100), EC 4.2.1.59
   (R)-3-Hydroxydecanoyl-[acyl-carrier protein] → H2O + Trans-Dec-2-enoyl-[acyl-carrier protein]  (cytosol)
   Genes: WP_013299802.1 or WP_083810934.1

15. Enoyl-[acyl-carrier-protein] reductase (NADH) (n-C10:0) (EAR100x), EC 2.3.1.-
   H+ + Nicotinamide adenine dinucleotide - reduced + Trans-Dec-2-enoyl-[acyl-carrier protein] → Decanoyl-ACP (n-C10:0ACP) + Nicotinamide adenine dinucleotide  (cytosol)
   Genes: WP_013299805.1

16. 3-oxoacyl-[acyl-carrier-protein] synthase (n-C12:0) (3OAS120), EC 2.3.1.86
   Decanoyl-ACP (n-C10:0ACP) + H+ + Malonyl-[acyl-carrier protein] → 3-Oxododecanoyl-[acyl-carrier protein] + Acyl carrier protein + CO2  (cytosol)
   Genes: WP_013299317.1 or WP_013299559.1 or WP_013299803.1 or WP_041535615.1

17. 3-oxoacyl-[acyl-carrier-protein] reductase (n-C12:0) (3OAR120), EC 2.3.1.86
   3-Oxododecanoyl-[acyl-carrier protein] + H+ + Nicotinamide adenine dinucleotide phosphate - reduced ⇌ (R)-3-Hydroxydodecanoyl-[acyl-carrier protein] + Nicotinamide adenine dinucleotide phosphate  (cytosol)
   Genes: WP_013301217.1 or WP_013301271.1 or WP_013301787.1 or WP_041534870.1

18. 3-hydroxyacyl-[acyl-carrier-protein] dehydratase (n-C12:0) (3HAD120), EC 4.2.1.59
   (R)-3-Hydroxydodecanoyl-[acyl-carrier protein] → H2O + Trans-Dodec-2-enoyl-[acyl-carrier protein]  (cytosol)
   Genes: WP_013299802.1 or WP_083810934.1

19. Enoyl-[acyl-carrier-protein] reductase (NADH) (n-C12:0) (EAR120x), EC 2.3.1.-
   H+ + Nicotinamide adenine dinucleotide - reduced + Trans-Dodec-2-enoyl-[acyl-carrier protein] → Dodecanoyl-ACP (n-C12:0ACP) + Nicotinamide adenine dinucleotide  (cytosol)
   Genes: WP_013299805.1

20. 3-oxoacyl-[acyl-carrier-protein] synthase (n-C14:0) (3OAS140), EC 2.3.1.86
   Dodecanoyl-ACP (n-C12:0ACP) + H+ + Malonyl-[acyl-carrier protein] → 3-Oxotetradecanoyl-[acyl-carrier protein] + Acyl carrier protein + CO2  (cytosol)
   Genes: WP_013299317.1 or WP_013299559.1 or WP_013299803.1 or WP_041535615.1

21. 3-oxoacyl-[acyl-carrier-protein] reductase (n-C14:0) (3OAR140), EC 2.3.1.86
   3-Oxotetradecanoyl-[acyl-carrier protein] + H+ + Nicotinamide adenine dinucleotide phosphate - reduced ⇌ (R)-3-Hydroxytetradecanoyl-[acyl-carrier protein] + Nicotinamide adenine dinucleotide phosphate  (cytosol)
   Genes: WP_013301217.1 or WP_013301271.1 or WP_013301787.1 or WP_041534870.1

22. 3-hydroxyacyl-[acyl-carrier-protein] dehydratase (n-C14:0) (3HAD140), EC 4.2.1.59
   (R)-3-Hydroxytetradecanoyl-[acyl-carrier protein] → H2O + Trans-Tetradec-2-enoyl-[acyl-carrier protein]  (cytosol)
   Genes: WP_013299802.1 or WP_083810934.1

23. Enoyl-[acyl-carrier-protein] reductase (NADH) (n-C14:0) (EAR140x), EC 2.3.1.-
   H+ + Nicotinamide adenine dinucleotide - reduced + Trans-Tetradec-2-enoyl-[acyl-carrier protein] → Myristoyl-ACP (n-C14:0ACP) + Nicotinamide adenine dinucleotide  (cytosol)
   Genes: WP_013299805.1

24. 3-oxoacyl-[acyl-carrier-protein] synthase (n-C16:0) (3OAS160), EC 2.3.1.86
   H+ + Malonyl-[acyl-carrier protein] + Myristoyl-ACP (n-C14:0ACP) → 3-Oxohexadecanoyl-[acyl-carrier protein] + Acyl carrier protein + CO2  (cytosol)
   Genes: WP_013299317.1 or WP_013299559.1 or WP_013299803.1 or WP_041535615.1

25. 3-oxoacyl-[acyl-carrier-protein] reductase (n-C16:0) (3OAR160), EC 2.3.1.86
   3-Oxohexadecanoyl-[acyl-carrier protein] + H+ + Nicotinamide adenine dinucleotide phosphate - reduced ⇌ R-3-hydroxypalmitoyl-[acyl-carrier protein] + Nicotinamide adenine dinucleotide phosphate  (cytosol)
   Genes: WP_013301217.1 or WP_013301271.1 or WP_013301787.1 or WP_041534870.1

26. 3-hydroxyacyl-[acyl-carrier-protein] dehydratase (n-C16:0) (3HAD160), EC 4.2.1.59
   R-3-hydroxypalmitoyl-[acyl-carrier protein] → H2O + Trans-Hexadec-2-enoyl-[acyl-carrier protein]  (cytosol)
   Genes: WP_013299802.1 or WP_083810934.1

27. Enoyl-[acyl-carrier-protein] reductase (NADH) (n-C16:0) (EAR160x), EC 1.3.1.9
   H+ + Nicotinamide adenine dinucleotide - reduced + Trans-Hexadec-2-enoyl-[acyl-carrier protein] → Nicotinamide adenine dinucleotide + Palmitoyl-ACP (n-C16:0ACP)  (cytosol)
   Genes: WP_013299805.1

28. 3-oxoacyl-[acyl-carrier-protein] synthase (n-C18:0) (3OAS180), EC 2.3.1.41
   H+ + Malonyl-[acyl-carrier protein] + Palmitoyl-ACP (n-C16:0ACP) → 3-Oxooctadecanoyl-[acyl-carrier protein] + Acyl carrier protein + CO2  (cytosol)
   Genes: WP_013299317.1 or WP_013299559.1 or WP_013299803.1 or WP_041535615.1

29. 3-oxoacyl-[acyl-carrier-protein] reductase (n-C18:0) (3OAR180), EC 1.1.1.100
   3-Oxooctadecanoyl-[acyl-carrier protein] + H+ + Nicotinamide adenine dinucleotide phosphate - reduced ⇌ (R)-3-Hydroxyoctadecanoyl-[acyl-carrier protein] + Nicotinamide adenine dinucleotide phosphate  (cytosol)
   Genes: WP_013301217.1 or WP_013301271.1 or WP_013301787.1 or WP_041534870.1

30. 3-hydroxyacyl-[acyl-carrier-protein] dehydratase (n-C18:0) (3HAD180), EC 4.2.1.61
   (R)-3-Hydroxyoctadecanoyl-[acyl-carrier protein] → H2O + Trans-octadec-2-enoyl-[acyl-carrier protein]  (cytosol)
   Genes: WP_013299802.1 or WP_083810934.1

31. Enoyl-[acyl-carrier-protein] reductase (NADH) (n-C18:0) (EAR180x), EC 1.3.1.9
   H+ + Nicotinamide adenine dinucleotide - reduced + Trans-octadec-2-enoyl-[acyl-carrier protein] → Nicotinamide adenine dinucleotide + Octadecanoyl-ACP (n-C18:0ACP)  (cytosol)
   Genes: WP_013299805.1

32. Enoyl-[acyl-carrier-protein] reductase (NADPH) (n-C18:0) (EAR180y), EC 1.3.1.10
   H+ + Nicotinamide adenine dinucleotide phosphate - reduced + Trans-octadec-2-enoyl-[acyl-carrier protein] → Nicotinamide adenine dinucleotide phosphate + Octadecanoyl-ACP (n-C18:0ACP)  (cytosol)
   Genes: WP_013299805.1

33. Acyl-[acyl-carrier-protein] synthetase (n-C14:0) (AACPS1), EC 6.2.1.20
   Acyl carrier protein + ATP + Tetradecanoate (n-C14:0) → AMP + Myristoyl-ACP (n-C14:0ACP) + Diphosphate  (cytosol)
   Genes: WP_013300065.1 or WP_013300371.1 or (WP_013300065.1 and WP_013301270.1)

34. Acyl-[acyl-carrier-protein] synthetase  (n-C14:1) (AACPS2), EC 6.2.1.20
   Acyl carrier protein + ATP + Tetradecenoate (n-C14:1) → AMP + Diphosphate + Cis-tetradec-7-enoyl-[acyl-carrier protein] (n-C14:1)  (cytosol)
   Genes: WP_013300065.1 or WP_013300371.1 or (WP_013300065.1 and WP_013301270.1)

35. 3-oxoacyl-[acyl-carrier-protein] synthase (n-C16:1) (3OAS161), EC 2.3.1.41
   H+ + Malonyl-[acyl-carrier protein] + Cis-tetradec-7-enoyl-[acyl-carrier protein] (n-C14:1) → 3-oxo-cis-palm-9-eoyl-[acyl-carrier protein] + Acyl carrier protein + CO2  (cytosol)
   Genes: WP_013299317.1 or WP_013299559.1 or WP_013299803.1 or WP_041535615.1

36. 3-oxoacyl-[acyl-carrier-protein] reductase (n-C16:1) (3OAR161), EC 1.1.1.100
   3-oxo-cis-palm-9-eoyl-[acyl-carrier protein] + H+ + Nicotinamide adenine dinucleotide phosphate - reduced → (R)-3-hydroxy-cis-palm-9-eoyl-[acyl-carrier protein] + Nicotinamide adenine dinucleotide phosphate  (cytosol)
   Genes: WP_013301217.1 or WP_013301271.1 or WP_013301787.1 or WP_041534870.1

37. 3-hydroxyacyl-[acyl-carrier-protein] dehydratase (n-C16:1) (3HAD161), EC 4.2.1.61
   (R)-3-hydroxy-cis-palm-9-eoyl-[acyl-carrier protein] → H2O + Trans-3-cis-9-palmitoleoyl-[acyl-carrier protein]  (cytosol)
   Genes: WP_013299802.1 or WP_083810934.1

38. Enoyl-[acyl-carrier-protein] reductase (NADH) (n-C16:1) (EAR161x), EC 1.3.1.9
   H+ + Nicotinamide adenine dinucleotide - reduced + Trans-3-cis-9-palmitoleoyl-[acyl-carrier protein] → Cis-hexadec-9-enoyl-[acyl-carrier protein] (n-C16:1) + Nicotinamide adenine dinucleotide  (cytosol)
   Genes: WP_013299805.1

39. 3-oxoacyl-[acyl-carrier-protein] synthase (n-C18:1) (3OAS181), EC 2.3.1.179
   H+ + Cis-hexadec-9-enoyl-[acyl-carrier protein] (n-C16:1) + Malonyl-[acyl-carrier protein] → 3-oxo-cis-vacc-11-enoyl-[acyl-carrier protein] + Acyl carrier protein + CO2  (cytosol)
   Genes: WP_013299317.1 or WP_013299559.1 or WP_013299803.1 or WP_041535615.1

40. 3-oxoacyl-[acyl-carrier-protein] reductase (n-C18:1) (3OAR181), EC 1.1.1.100
   3-oxo-cis-vacc-11-enoyl-[acyl-carrier protein] + H+ + Nicotinamide adenine dinucleotide phosphate - reduced → (R)-3-hydroxy-cis-vacc-11-enoyl-[acyl-carrier protein] + Nicotinamide adenine dinucleotide phosphate  (cytosol)
   Genes: WP_013301217.1 or WP_013301271.1 or WP_013301787.1 or WP_041534870.1

41. 3-hydroxyacyl-[acyl-carrier-protein] dehydratase (n-C18:1) (3HAD181), EC 4.2.1.61
   (R)-3-hydroxy-cis-vacc-11-enoyl-[acyl-carrier protein] → H2O + Trans-3-cis-11-vacceoyl-[acyl-carrier protein]  (cytosol)
   Genes: WP_013299802.1 or WP_083810934.1

42. Enoyl-[acyl-carrier-protein] reductase (NADH) (n-C18:1) (EAR181x), EC 1.3.1.9
   H+ + Nicotinamide adenine dinucleotide - reduced + Trans-3-cis-11-vacceoyl-[acyl-carrier protein] → Nicotinamide adenine dinucleotide + Cis-octadec-11-enoyl-[acyl-carrier protein] (n-C18:1)  (cytosol)
   Genes: WP_013299805.1

43. Enoyl-[acyl-carrier-protein] reductase (NADPH) (n-C18:1) (EAR181y), EC 1.3.1.10
   H+ + Nicotinamide adenine dinucleotide phosphate - reduced + Trans-3-cis-11-vacceoyl-[acyl-carrier protein] → Nicotinamide adenine dinucleotide phosphate + Cis-octadec-11-enoyl-[acyl-carrier protein] (n-C18:1)  (cytosol)
   Genes: WP_013299805.1

44. Acyl-[acyl-carrier-protein] synthetase  (n-C16:0) (AACPS3), EC 6.2.1.20
   Acyl carrier protein + ATP + Hexadecanoate (n-C16:0) → AMP + Palmitoyl-ACP (n-C16:0ACP) + Diphosphate  (cytosol)
   Genes: WP_013300065.1 or WP_013300371.1 or (WP_013300065.1 and WP_013301270.1)

45. Acyl-[acyl-carrier-protein] synthetase  (n-C16:1) (AACPS4)
   Acyl carrier protein + ATP + Hexadecenoate (n-C16:1) → AMP + Cis-hexadec-9-enoyl-[acyl-carrier protein] (n-C16:1) + Diphosphate  (cytosol)
   Genes: WP_013300065.1 or WP_013300371.1 or (WP_013300065.1 and WP_013301270.1)

46. Acyl-[acyl-carrier-protein] synthetase  (n-C18:1) (AACPS5)
   Acyl carrier protein + ATP + Octadecenoate (n-C18:1) → AMP + Cis-octadec-11-enoyl-[acyl-carrier protein] (n-C18:1) + Diphosphate  (cytosol)
   Genes: WP_013300065.1 or WP_013300371.1 or (WP_013300065.1 and WP_013301270.1)

47. Acyl-[acyl-carrier-protein] synthetase  (n-C18:0) (AACPS6), EC 6.2.1.20
   Acyl carrier protein + ATP + Octadecanoate (n-C18:0) → AMP + Octadecanoyl-ACP (n-C18:0ACP) + Diphosphate  (cytosol)
   Genes: WP_013300371.1 or (WP_013300065.1 and WP_013301270.1)

48. Acyl-[acyl-carrier-protein] synthetase  (n-C12:0) (AACPS7), EC 6.2.1.
   Acyl carrier protein + ATP + Dodecanoate (n-C12:0) → AMP + Dodecanoyl-ACP (n-C12:0ACP) + Diphosphate  (cytosol)
   Genes: WP_013300371.1 or (WP_013300065.1 and WP_013301270.1)

49. Acyl-[acyl-carrier-protein] synthetase  (n-C10:0) (AACPS8), EC 6.2.1.20
   Acyl carrier protein + ATP + Decanoate (n-C10:0) → AMP + Decanoyl-ACP (n-C10:0ACP) + Diphosphate  (cytosol)
   Genes: WP_013300371.1 or (WP_013300065.1 and WP_013301270.1)

50. Acyl-[acyl-carrier-protein] synthetase  (n-C8:0) (AACPS9), EC 6.2.1.
   Acyl carrier protein + ATP + Octanoate (n-C8:0) → AMP + Octanoyl-ACP (n-C8:0ACP) + Diphosphate  (cytosol)
   Genes: WP_013300371.1 or (WP_013300065.1 and WP_013301270.1)

51. Enoyl-[acyl-carrier-protein] reductase (NADPH) (n-C16:1) (EAR161y), EC 1.3.1.10
   H+ + Nicotinamide adenine dinucleotide phosphate - reduced + Trans-3-cis-9-palmitoleoyl-[acyl-carrier protein] → Cis-hexadec-9-enoyl-[acyl-carrier protein] (n-C16:1) + Nicotinamide adenine dinucleotide phosphate  (cytosol)
   Genes: WP_013299805.1

52. Enoyl-[acyl-carrier-protein] reductase (NADPH) (n-C16:0) (EAR160y), EC 1.3.1.10
   H+ + Nicotinamide adenine dinucleotide phosphate - reduced + Trans-Hexadec-2-enoyl-[acyl-carrier protein] → Nicotinamide adenine dinucleotide phosphate + Palmitoyl-ACP (n-C16:0ACP)  (cytosol)
   Genes: WP_013299805.1

53. Enoyl-[acyl-carrier-protein] reductase (NADPH) (n-C14:0) (EAR140y), EC 2.3.1.86
   H+ + Nicotinamide adenine dinucleotide phosphate - reduced + Trans-Tetradec-2-enoyl-[acyl-carrier protein] → Myristoyl-ACP (n-C14:0ACP) + Nicotinamide adenine dinucleotide phosphate  (cytosol)
   Genes: WP_013299805.1

54. Enoyl-[acyl-carrier-protein] reductase (NADPH) (n-C12:0) (EAR120y), EC 2.3.1.86
   H+ + Nicotinamide adenine dinucleotide phosphate - reduced + Trans-Dodec-2-enoyl-[acyl-carrier protein] → Dodecanoyl-ACP (n-C12:0ACP) + Nicotinamide adenine dinucleotide phosphate  (cytosol)
   Genes: WP_013299805.1

55. Enoyl-[acyl-carrier-protein] reductase (NADPH) (n-C10:0) (EAR100y), EC 2.3.1.86
   H+ + Nicotinamide adenine dinucleotide phosphate - reduced + Trans-Dec-2-enoyl-[acyl-carrier protein] → Decanoyl-ACP (n-C10:0ACP) + Nicotinamide adenine dinucleotide phosphate  (cytosol)
   Genes: WP_013299805.1

56. Trans-2-decenoyl-ACP isomerase (T2DECAI)
   Trans-Dec-2-enoyl-[acyl-carrier protein] ⇌ Cis-dec-3-enoyl-[acyl-carrier protein] (n-C10:1)  (cytosol)
   Genes: WP_013299802.1 or WP_083810934.1

57. 3-oxoacyl-[acyl-carrier-protein] synthase (n-C12:1) (3OAS121), EC 2.3.1.41
   Cis-dec-3-enoyl-[acyl-carrier protein] (n-C10:1) + H+ + Malonyl-[acyl-carrier protein] → 3-oxo-cis-dodec-5-enoyl-[acyl-carrier protein] + Acyl carrier protein + CO2  (cytosol)
   Genes: WP_013299317.1 or WP_013299559.1 or WP_013299803.1 or WP_041535615.1

58. 3-oxoacyl-[acyl-carrier-protein] reductase (n-C12:1) (3OAR121), EC 1.1.1.100
   3-oxo-cis-dodec-5-enoyl-[acyl-carrier protein] + H+ + Nicotinamide adenine dinucleotide phosphate - reduced → (R)-3-hydroxy-cis-dodec-5-enoyl-[acyl-carrier protein] + Nicotinamide adenine dinucleotide phosphate  (cytosol)
   Genes: WP_013301217.1 or WP_013301271.1 or WP_013301787.1 or WP_041534870.1

59. 3-hydroxyacyl-[acyl-carrier-protein] dehydratase (n-C12:1) (3HAD121), EC 4.2.1.61
   (R)-3-hydroxy-cis-dodec-5-enoyl-[acyl-carrier protein] → H2O + Trans-3-cis-5-dodecenoyl-[acyl-carrier protein]  (cytosol)
   Genes: WP_013299802.1 or WP_083810934.1

60. Enoyl-[acyl-carrier-protein] reductase (NADH) (n-C12:1) (EAR121x), EC 1.3.1.9
   H+ + Nicotinamide adenine dinucleotide - reduced + Trans-3-cis-5-dodecenoyl-[acyl-carrier protein] → Cis-dodec-5-enoyl-[acyl-carrier protein] (n-C12:1) + Nicotinamide adenine dinucleotide  (cytosol)
   Genes: WP_013299805.1

61. 3-oxoacyl-[acyl-carrier-protein] synthase (n-C14:1) (3OAS141), EC 2.3.1.41
   Cis-dodec-5-enoyl-[acyl-carrier protein] (n-C12:1) + H+ + Malonyl-[acyl-carrier protein] → 3-oxo-cis-myristol-7-eoyl-[acyl-carrier protein] + Acyl carrier protein + CO2  (cytosol)
   Genes: WP_013299317.1 or WP_013299559.1 or WP_013299803.1 or WP_041535615.1

62. 3-oxoacyl-[acyl-carrier-protein] reductase (n-C14:1) (3OAR141), EC 1.1.1.100
   3-oxo-cis-myristol-7-eoyl-[acyl-carrier protein] + H+ + Nicotinamide adenine dinucleotide phosphate - reduced → (R)-3-hydroxy-cis-myristol-7-eoyl-[acyl-carrier protein] + Nicotinamide adenine dinucleotide phosphate  (cytosol)
   Genes: WP_013301217.1 or WP_013301271.1 or WP_013301787.1 or WP_041534870.1

63. 3-hydroxyacyl-[acyl-carrier-protein] dehydratase (n-C14:1) (3HAD141), EC 4.2.1.61
   (R)-3-hydroxy-cis-myristol-7-eoyl-[acyl-carrier protein] → H2O + Trans-3-cis-7-myristoleoyl-[acyl-carrier protein]  (cytosol)
   Genes: WP_013299802.1 or WP_083810934.1

64. Enoyl-[acyl-carrier-protein] reductase (NADH) (n-C14:1) (EAR141x), EC 1.3.1.9
   H+ + Nicotinamide adenine dinucleotide - reduced + Trans-3-cis-7-myristoleoyl-[acyl-carrier protein] → Nicotinamide adenine dinucleotide + Cis-tetradec-7-enoyl-[acyl-carrier protein] (n-C14:1)  (cytosol)
   Genes: WP_013299805.1

65. Enoyl-[acyl-carrier-protein] reductase (NADPH) (n-C14:1) (EAR141y), EC 1.3.1.10
   H+ + Nicotinamide adenine dinucleotide phosphate - reduced + Trans-3-cis-7-myristoleoyl-[acyl-carrier protein] → Nicotinamide adenine dinucleotide phosphate + Cis-tetradec-7-enoyl-[acyl-carrier protein] (n-C14:1)  (cytosol)
   Genes: WP_013299805.1

66. Enoyl-[acyl-carrier-protein] reductase (NADPH) (n-C12:1) (EAR121y), EC 1.3.1.10
   H+ + Nicotinamide adenine dinucleotide phosphate - reduced + Trans-3-cis-5-dodecenoyl-[acyl-carrier protein] → Cis-dodec-5-enoyl-[acyl-carrier protein] (n-C12:1) + Nicotinamide adenine dinucleotide phosphate  (cytosol)
   Genes: WP_013299805.1

67. Enoyl-[acyl-carrier-protein] reductase (NADPH) (n-C8:0) (EAR80y), EC 2.3.1.86
   H+ + Nicotinamide adenine dinucleotide phosphate - reduced + Trans-Oct-2-enoyl-[acyl-carrier protein] → Nicotinamide adenine dinucleotide phosphate + Octanoyl-ACP (n-C8:0ACP)  (cytosol)
   Genes: WP_013299805.1

68. Enoyl-[acyl-carrier-protein] reductase (NADPH) (n-C6:0) (EAR60y), EC 2.3.1.86
   H+ + Nicotinamide adenine dinucleotide phosphate - reduced + Trans-Hex-2-enoyl-[acyl-carrier protein] → Hexanoyl-ACP (n-C6:0ACP) + Nicotinamide adenine dinucleotide phosphate  (cytosol)
   Genes: WP_013299805.1

69. Enoyl-[acyl-carrier-protein] reductase (NADPH) (n-C4:0) (EAR40y), EC 2.3.1.86
   But-2-enoyl-[acyl-carrier protein] + H+ + Nicotinamide adenine dinucleotide phosphate - reduced → Butyryl-ACP (n-C4:0ACP) + Nicotinamide adenine dinucleotide phosphate  (cytosol)
   Genes: WP_013299805.1

70. D-alanine-D-alanine ligase (reversible) (ALAALAr), EC 6.3.2.4
   2 D-Alanine + ATP ⇌ ADP + D-Alanyl-D-alanine + H+ + Phosphate  (cytosol)
   Genes: WP_013300974.1

71. UDP-N-acetylmuramoyl-L-alanyl-D-glutamyl-meso-2,6-diaminopimeloyl-D-alanyl-D-alanine synthetase (UGMDDS), EC 6.3.2.10
   D-Alanyl-D-alanine + ATP + UDP-N-acetylmuramoyl-L-alanyl-D-gamma-glutamyl-meso-2,6-diaminopimelate → ADP + H+ + Phosphate + UDP-N-acetylmuramoyl-L-alanyl-D-glutamyl-meso-2,6-diaminopimeloyl-D-alanyl-D-alanine  (cytosol)
   Genes: WP_013300967.1

72. Phospho-N-acetylmuramoyl-pentapeptide-transferase (meso-2,6-diaminopimelate) (PAPPT3), EC 2.7.8.13
   Undecaprenyl phosphate + UDP-N-acetylmuramoyl-L-alanyl-D-glutamyl-meso-2,6-diaminopimeloyl-D-alanyl-D-alanine → Undecaprenyl-diphospho-N-acetylmuramoyl-L-alanyl-D-glutamyl-meso-2,6-diaminopimeloyl-D-alanyl-D-alanine + UMP  (cytosol)
   Genes: WP_013300968.1

73. UDP-N-acetylglucosamine-N-acetylmuramyl-(pentapeptide)pyrophosphoryl-undecaprenol N-acetylglucosamine transferase (UAGPT3), EC 2.4.1.227
   UDP-N-acetyl-D-glucosamine + Undecaprenyl-diphospho-N-acetylmuramoyl-L-alanyl-D-glutamyl-meso-2,6-diaminopimeloyl-D-alanyl-D-alanine → H+ + Undecaprenyl-diphospho-N-acetylmuramoyl-(N-acetylglucosamine)-L-ala-D-glu-meso-2,6-diaminopimeloyl-D-ala-D-ala + UDP  (cytosol)
   Genes: WP_083811114.1

74. Ethanolamine ammonia-lyase (ETHAAL), EC 4.3.1.7
   Ethanolamine → Acetaldehyde + Ammonium  (cytosol)

75. Fatty-acid-CoA ligase (decanoate transport via vectoral Co-A coupling) (FACOAL100t2pp)
   ATP [cytosol] + Coenzyme A [cytosol] + Decanoate (n-C10:0) [periplasm] + H+ [periplasm] → AMP [cytosol] + Decanoyl-CoA (n-C10:0CoA) [cytosol] + H+ [cytosol] + Diphosphate [cytosol]
   Genes: WP_013300056.1 or WP_013300288.1 or WP_013301611.1

76. Fatty-acid-CoA thioesterase (decanoate) (FACOAE100), EC 3.1.2.2
   Decanoyl-CoA (n-C10:0CoA) + H2O → Coenzyme A + Decanoate (n-C10:0) + H+  (cytosol)
   Genes: WP_013301019.1

77. Fatty-acid-CoA ligase (dodecanoate transport via vectoral Co-A coupling) (FACOAL120t2pp)
   ATP [cytosol] + Coenzyme A [cytosol] + Dodecanoate (n-C12:0) [periplasm] + H+ [periplasm] → AMP [cytosol] + Dodecanoyl-CoA (n-C12:0CoA) [cytosol] + H+ [cytosol] + Diphosphate [cytosol]
   Genes: WP_013300056.1 or WP_013300288.1 or WP_013301611.1

78. Fatty-acid-CoA thioesterase (dodecanoate) (FACOAE120), EC 3.1.2.2
   Dodecanoyl-CoA (n-C12:0CoA) + H2O → Coenzyme A + Dodecanoate (n-C12:0) + H+  (cytosol)
   Genes: WP_013301019.1

79. Fatty-acid-CoA ligase (tetradecanoate transport via vectoral Co-A coupling) (FACOAL140t2pp)
   ATP [cytosol] + Coenzyme A [cytosol] + H+ [periplasm] + Tetradecanoate (n-C14:0) [periplasm] → AMP [cytosol] + H+ [cytosol] + Diphosphate [cytosol] + Tetradecanoyl-CoA (n-C14:0CoA) [cytosol]
   Genes: WP_013300056.1 or WP_013300288.1 or WP_013301611.1

80. Fatty-acid-CoA thioesterase (tetradecanoate) (FACOAE140), EC 3.1.2.2
   H2O + Tetradecanoyl-CoA (n-C14:0CoA) → Coenzyme A + H+ + Tetradecanoate (n-C14:0)  (cytosol)
   Genes: WP_013301019.1

81. Fatty-acid-CoA ligase (tetradecenoate transport via vectoral Co-A coupling) (FACOAL141t2pp)
   ATP [cytosol] + Coenzyme A [cytosol] + H+ [periplasm] + Tetradecenoate (n-C14:1) [periplasm] → AMP [cytosol] + H+ [cytosol] + Diphosphate [cytosol] + Tetradecenoyl-CoA (n-C14:1CoA) [cytosol]
   Genes: WP_013300056.1 or WP_013300288.1 or WP_013301611.1

82. Fatty-acid-CoA thioesterase (tetradecenoate) (FACOAE141)
   H2O + Tetradecenoyl-CoA (n-C14:1CoA) → Coenzyme A + H+ + Tetradecenoate (n-C14:1)  (cytosol)
   Genes: WP_013301019.1

83. Fatty-acid-CoA ligase (hexadecanoate transport via vectoral Co-A coupling) (FACOAL160t2pp)
   ATP [cytosol] + Coenzyme A [cytosol] + H+ [periplasm] + Hexadecanoate (n-C16:0) [periplasm] → AMP [cytosol] + H+ [cytosol] + Palmitoyl-CoA (n-C16:0CoA) [cytosol] + Diphosphate [cytosol]
   Genes: WP_013300056.1 or WP_013300288.1 or WP_013301611.1

84. Fatty-acid-CoA thioesterase (hexadecanoate) (FACOAE160), EC 3.1.2.22
   H2O + Palmitoyl-CoA (n-C16:0CoA) → Coenzyme A + H+ + Hexadecanoate (n-C16:0)  (cytosol)
   Genes: WP_013301019.1

85. Fatty-acid-CoA ligase (hexadecenoate transport via vectoral Co-A coupling) (FACOAL161t2pp)
   ATP [cytosol] + Coenzyme A [cytosol] + H+ [periplasm] + Hexadecenoate (n-C16:1) [periplasm] → AMP [cytosol] + H+ [cytosol] + Hexadecenoyl-CoA (n-C16:1CoA) [cytosol] + Diphosphate [cytosol]
   Genes: WP_013300056.1 or WP_013300288.1 or WP_013301611.1

86. Fatty-acid-CoA thioesterase (hexadecenoate) (FACOAE161)
   H2O + Hexadecenoyl-CoA (n-C16:1CoA) → Coenzyme A + H+ + Hexadecenoate (n-C16:1)  (cytosol)
   Genes: WP_013301019.1

87. Fatty-acid-CoA ligase (octadecanoate transport via vectoral Co-A coupling) (FACOAL180t2pp)
   ATP [cytosol] + Coenzyme A [cytosol] + H+ [periplasm] + Octadecanoate (n-C18:0) [periplasm] → AMP [cytosol] + H+ [cytosol] + Diphosphate [cytosol] + Stearoyl-CoA (n-C18:0CoA) [cytosol]
   Genes: WP_013300056.1 or WP_013300288.1 or WP_013301611.1

88. Fatty-acid-CoA thioesterase (octadecanoate) (FACOAE180), EC 3.1.2.2
   H2O + Stearoyl-CoA (n-C18:0CoA) → Coenzyme A + H+ + Octadecanoate (n-C18:0)  (cytosol)
   Genes: WP_013301019.1

89. Fatty-acid-CoA ligase (octadecenoate transport via vectoral Co-A coupling) (FACOAL181t2pp)
   ATP [cytosol] + Coenzyme A [cytosol] + H+ [periplasm] + Octadecenoate (n-C18:1) [periplasm] → AMP [cytosol] + H+ [cytosol] + Octadecenoyl-CoA (n-C18:1CoA) [cytosol] + Diphosphate [cytosol]
   Genes: WP_013300056.1 or WP_013300288.1 or WP_013301611.1

90. Fatty-acid-CoA thioesterase (octadecenoate) (FACOAE181)
   H2O + Octadecenoyl-CoA (n-C18:1CoA) → Coenzyme A + H+ + Octadecenoate (n-C18:1)  (cytosol)
   Genes: WP_013301019.1

91. Fatty-acid-CoA ligase (hexanoate transport via vectoral Co-A coupling) (FACOAL60t2pp)
   ATP [cytosol] + Coenzyme A [cytosol] + H+ [periplasm] + Hexanoate (n-C6:0) [periplasm] → AMP [cytosol] + H+ [cytosol] + Hexanoyl-CoA (n-C6:0CoA) [cytosol] + Diphosphate [cytosol]
   Genes: WP_013300056.1 or WP_013300288.1 or WP_013301611.1

92. Fatty-acid-CoA thioesterase (hexanoate) (FACOAE60)
   H2O + Hexanoyl-CoA (n-C6:0CoA) → Coenzyme A + H+ + Hexanoate (n-C6:0)  (cytosol)
   Genes: WP_013301019.1

93. Fatty-acid-CoA ligase (octanoate transport via vectoral Co-A coupling) (FACOAL80t2pp)
   ATP [cytosol] + Coenzyme A [cytosol] + H+ [periplasm] + Octanoate (n-C8:0) [periplasm] → AMP [cytosol] + H+ [cytosol] + Octanoyl-CoA (n-C8:0CoA) [cytosol] + Diphosphate [cytosol]
   Genes: WP_013300056.1 or WP_013300288.1 or WP_013301611.1

94. Fatty-acid-CoA thioesterase (octanoate) (FACOAE80)
   H2O + Octanoyl-CoA (n-C8:0CoA) → Coenzyme A + H+ + Octanoate (n-C8:0)  (cytosol)
   Genes: WP_013301019.1

95. Glucosamine-1-phosphate N-acetyltransferase (G1PACT), EC 2.3.1.157
   Acetyl-CoA + D-Glucosamine 1-phosphate → N-Acetyl-D-glucosamine 1-phosphate + Coenzyme A + H+  (cytosol)
   Genes: WP_013301109.1

96. UDP-N-acetylglucosamine diphosphorylase (UAGDP), EC 2.7.7.23
   N-Acetyl-D-glucosamine 1-phosphate + H+ + UTP → Diphosphate + UDP-N-acetyl-D-glucosamine  (cytosol)
   Genes: WP_013301109.1

97. UDP-N-acetylglucosamine 1-carboxyvinyltransferase (UAGCVT), EC 2.5.1.7
   Phosphoenolpyruvate + UDP-N-acetyl-D-glucosamine → Phosphate + UDP-N-acetyl-3-O-(1-carboxyvinyl)-D-glucosamine  (cytosol)
   Genes: WP_013299455.1

98. UDP-N-acetylenolpyruvoylglucosamine reductase (UAPGR), EC 1.3.1.98
   H+ + Nicotinamide adenine dinucleotide phosphate - reduced + UDP-N-acetyl-3-O-(1-carboxyvinyl)-D-glucosamine → Nicotinamide adenine dinucleotide phosphate + UDP-N-acetylmuramate  (cytosol)
   Genes: WP_013300973.1

99. UDP-N-acetylmuramoyl-L-alanine synthetase (UAMAS), EC 6.3.2.8
   L-Alanine + ATP + UDP-N-acetylmuramate → ADP + H+ + Phosphate + UDP-N-acetylmuramoyl-L-alanine  (cytosol)
   Genes: WP_041535536.1

100. UDP-N-acetylmuramoyl-L-alanyl-D-glutamate synthetase (UAMAGS), EC 6.3.2.9
   ATP + D-Glutamate + UDP-N-acetylmuramoyl-L-alanine → ADP + H+ + Phosphate + UDP-N-acetylmuramoyl-L-alanyl-D-glutamate  (cytosol)
   Genes: WP_013300969.1 or WP_083811051.1

101. UDP-N-acetylmuramoyl-L-alanyl-D-glutamyl-meso-2,6-diaminopimelate synthetase (UAAGDS), EC 6.3.2.13
   Meso-2,6-Diaminoheptanedioate + ATP + UDP-N-acetylmuramoyl-L-alanyl-D-glutamate → ADP + H+ + Phosphate + UDP-N-acetylmuramoyl-L-alanyl-D-gamma-glutamyl-meso-2,6-diaminopimelate  (cytosol)
   Genes: WP_013300966.1

102. Alpha-D-glucose cytidylyltransferase (G1PCTYT), EC 2.7.7.33
   CTP + D-Glucose 1-phosphate + H+ ⇌ Diphosphate + CDP-glucose  (cytosol)

103. CDP glucose 4 6 dehydratase (CDPGLC46DH), EC 4.2.1.45
   CDP-glucose → H2O + CDP-4-dehydro-6-deoxy-D-glucose  (cytosol)

104. CDP 4 dehydro 6 deoxyglucose reductase (CDP4D6DGLCRx)
   H+ + Nicotinamide adenine dinucleotide - reduced + CDP-4-dehydro-6-deoxy-D-glucose → H2O + Nicotinamide adenine dinucleotide + CDP-4-dehydro-3-6-dideoxy-D-glucose  (cytosol)

105. CDP abequose synthase (CDPABEQS)
   H+ + Nicotinamide adenine dinucleotide - reduced + CDP-4-dehydro-3-6-dideoxy-D-glucose → Nicotinamide adenine dinucleotide + CDP-abequose  (cytosol)

106. Glucose-1-phosphate thymidylyltransferase (G1PTT), EC 2.7.7.24
   DTTP + D-Glucose 1-phosphate + H+ → DTDPglucose + Diphosphate  (cytosol)

107. DTDPglucose 4,6-dehydratase (TDPGDH), EC 4.2.1.46
   DTDPglucose → DTDP-4-dehydro-6-deoxy-D-glucose + H2O  (cytosol)

108. DTDP-4-dehydrorhamnose 3,5-epimerase (TDPDRE), EC 5.1.3.13
   DTDP-4-dehydro-6-deoxy-D-glucose → DTDP-4-dehydro-6-deoxy-L-mannose  (cytosol)

109. DTDP-4-dehydrorhamnose reductase (TDPDRR), EC 1.1.1.133
   DTDP-4-dehydro-6-deoxy-L-mannose + H+ + Nicotinamide adenine dinucleotide phosphate - reduced → DTDP-L-rhamnose + Nicotinamide adenine dinucleotide phosphate  (cytosol)

110. UTP-glucose-1-phosphate uridylyltransferase (irreversible) (GALUi), EC 2.7.7.9
   D-Glucose 1-phosphate + H+ + UTP → Diphosphate + UDPglucose  (cytosol)
   Genes: WP_041534850.1

111. UDPglucose 6-dehydrogenase (UDPGD), EC 1.1.1.22
   H2O + 2 Nicotinamide adenine dinucleotide + UDPglucose → 3 H+ + 2 Nicotinamide adenine dinucleotide - reduced + UDP-D-glucuronate  (cytosol)
   Genes: WP_013300860.1

112. Glutamine-fructose-6-phosphate transaminase (GF6PTA), EC 2.6.1.16
   D-Fructose 6-phosphate + L-Glutamine → D-Glucosamine 6-phosphate + L-Glutamate  (cytosol)
   Genes: WP_013301110.1

113. Phosphoglucosamine mutase (PGAMT), EC 5.4.2.10
   D-Glucosamine 1-phosphate ⇌ D-Glucosamine 6-phosphate  (cytosol)
   Genes: WP_013300697.1

114. Murein D,D-carboxypeptidase (murein5p3p) (periplasm) (MDDCP5ex), EC 3.4.16.4
   H2O + Two linked disacharide pentapeptide and tripeptide murein units (uncrosslinked, middle of chain) → D-Alanine + Two linked disacharide tetrapeptide and tripeptide murein units (uncrosslinked, middle of chain)  (extracellular space)
   Genes: WP_013301087.1

115. Myo-inositol 1-phosphatase (MI1PP), EC 3.1.3.25
   H2O + 1D-myo-Inositol 1-phosphate → Myo-Inositol + Phosphate  (cytosol)
   Genes: WP_013300818.1 or WP_013300954.1 or WP_041535357.1

116. Murein polymerizing transglycosylase (MPTGex)
   2 Undecaprenyl-diphospho-N-acetylmuramoyl-(N-acetylglucosamine)-L-ala-D-glu-meso-2,6-diaminopimeloyl-D-ala-D-ala → 2 H+ + Two linked disacharide pentapeptide murein units (uncrosslinked, middle of chain) + 2 Undecaprenyl diphosphate  (extracellular space)
   Genes: WP_013299577.1

117. Murein crosslinking transpeptidase 1A:(A2pm->D-ala) (periplasm) (MCTP1Aex)
   Two linked disacharide pentapeptide murein units (uncrosslinked, middle of chain) → D-Alanine + Two disacharide linked murein units, pentapeptide crosslinked tetrapeptide (A2pm->D-ala) (middle of chain)  (extracellular space)
   Genes: WP_013299577.1

118. Murein D,D-carboxypeptidase (murein5px4p) (periplasm) (MDDCP1ex), EC 3.4.16.4
   H2O + Two disacharide linked murein units, pentapeptide crosslinked tetrapeptide (A2pm->D-ala) (middle of chain) → D-Alanine + Two disacharide linked murein units, tetrapeptide corsslinked tetrapeptide (A2pm->D-ala) (middle of chain)  (extracellular space)
   Genes: WP_013301087.1

119. Murein crosslinking transpeptidase 1B:(A2pm->A2pm) (periplasm) (MCTP1Bex)
   Two linked disacharide pentapeptide murein units (uncrosslinked, middle of chain) → D-Alanyl-D-alanine + Two disacharide linked murein units, pentapeptide corsslinked tripeptide (A2pm->A2pm) (middle of chain)  (extracellular space)
   Genes: WP_013299577.1

120. Murein D,D-carboxypeptidase (murein5p5p) (periplasm) (MDDCP3ex), EC 3.4.16.4
   H2O + Two linked disacharide pentapeptide murein units (uncrosslinked, middle of chain) → D-Alanine + Two linked disacharide pentapeptide and tetrapeptide murein units (uncrosslinked, middle of chain)  (extracellular space)
   Genes: WP_013301087.1

121. Murein D,D-carboxypeptidase (murein5p4p) (periplasm) (MDDCP4ex), EC 3.4.16.4
   H2O + Two linked disacharide pentapeptide and tetrapeptide murein units (uncrosslinked, middle of chain) → D-Alanine + Two linked disacharide tetrapeptide murein units (uncrosslinked, middle of chain)  (extracellular space)
   Genes: WP_013301087.1

122. Murein polymerizing transglycosylase 2 (three linked units) (MPTG2ex)
   Two linked disacharide pentapeptide murein units (uncrosslinked, middle of chain) + Undecaprenyl-diphospho-N-acetylmuramoyl-(N-acetylglucosamine)-L-ala-D-glu-meso-2,6-diaminopimeloyl-D-ala-D-ala → H+ + Three linked disacharide pentapeptide murein units (uncrosslinked, middle of chain) + Undecaprenyl diphosphate  (extracellular space)
   Genes: WP_013299577.1

123. Murein crosslinking transpeptidase 1A:(A2pm->D-ala) (periplasm) (MCTP2Aex)
   Three linked disacharide pentapeptide murein units (uncrosslinked, middle of chain) → 2 D-Alanine + Three disacharide linked murein units (pentapeptide crosslinked tetrapeptide (A2pm->D-ala) tetrapeptide corsslinked tetrapeptide (A2pm->D-ala)) (middle of chain)  (extracellular space)
   Genes: WP_013299577.1

124. Murein D,D-carboxypeptidase (murein5px4px4p) (periplasm) (MDDCP2ex), EC 3.4.16.4
   H2O + Three disacharide linked murein units (pentapeptide crosslinked tetrapeptide (A2pm->D-ala) tetrapeptide corsslinked tetrapeptide (A2pm->D-ala)) (middle of chain) → D-Alanine + Three disacharide linked murein units (tetrapeptide crosslinked tetrapeptide (A2pm->D-ala) & tetrapeptide corsslinked tetrapeptide (A2pm->D-ala)) (middle of chain)  (extracellular space)
   Genes: WP_013301087.1

125. Undecaprenyl-diphosphatase (periplasm) (UDCPDPex)
   H2O + Undecaprenyl diphosphate → H+ + Phosphate + Undecaprenyl phosphate  (extracellular space)
   Genes: WP_083810984.1

126. O-antigen Acetyl-Transferase (OACT)
   Acetyl-CoA + Undecaprenyl diphosphate galactose-rhamnose-mannose-abequose → Coenzyme A + Undecaprenyl diphosphate galactose-rhamnose-mannose-abequose-acetyl  (cytosol)

127. Undecaprenyl-diphosphatase (UDCPDP)
   H2O + Undecaprenyl diphosphate → H+ + Phosphate + Undecaprenyl phosphate  (cytosol)
   Genes: WP_083810984.1

128. GDP-mannose phyrophosphatase (GDPMNP), EC 3.6.1.21
   GDP-D-mannose + H2O → GMP + 2 H+ + D-Mannose 1-phosphate  (cytosol)

129. Mannose-1-phosphate guanylyltransferase (GDP) (MAN1PT2), EC 2.7.7.22
   GDP + H+ + D-Mannose 1-phosphate → GDP-D-mannose + Phosphate  (cytosol)
   Genes: WP_013300476.1

Genes: WP_013299802.1, WP_083810934.1, WP_013301217.1, WP_013301271.1, WP_013301787.1, WP_041534870.1, WP_013299317.1, WP_013299559.1, WP_013299803.1, WP_041535615.1, WP_013300065.1, WP_013300371.1, WP_013301270.1, WP_013300974.1, WP_013299805.1, WP_013301019.1, WP_013300056.1, WP_013300288.1, WP_013301611.1, WP_013301109.1, WP_041534850.1, WP_013301110.1, WP_013300476.1, WP_013299577.1, WP_013301087.1, WP_013300818.1, WP_013300954.1, WP_041535357.1, WP_013300968.1, WP_013300697.1, WP_013300966.1, WP_013299455.1, WP_083811114.1, WP_013300969.1, WP_083811051.1, WP_041535536.1, WP_013300973.1, WP_083810984.1, WP_013300860.1, WP_013300967.1